Aminoacyl-tRNA biosynthesis - Nestor notabilis (Kea)
KEGG pathway nnt00970
Organism: Nestor notabilis (Kea) (Eukaryotes > Animals > Birds > Psittaciformes)
Projected from a reference pathway through KEGG orthologs, so not all of it need apply to this organism.
Class: Genetic Information Processing > Translation

## Reactions
  L-Tyrosine => L-Tyrosyl-tRNA(Tyr). ATP + L-Tyrosine + tRNA(Tyr) <=> AMP + Diphosphate + L-Tyrosyl-tRNA(Tyr) (R02918, EC 6.1.1.1). Catalysed by tyrosyl-tRNA synthetase: YARS1 (104406032), YARS2 (104406099).
  L-Alanine => L-Alanyl-tRNA. ATP + L-Alanine + tRNA(Ala) <=> AMP + Diphosphate + L-Alanyl-tRNA (R03038, EC 6.1.1.7). Catalysed by alanyl-tRNA synthetase: AARS2 (104401606), AARS1 (104408882).
  L-Arginine => L-Arginyl-tRNA(Arg). ATP + L-Arginine + tRNA(Arg) <=> AMP + Diphosphate + L-Arginyl-tRNA(Arg) (R03646, EC 6.1.1.19). Catalysed by arginyl-tRNA synthetase: RARS2 (104399848), RARS1 (104399970).
  L-Asparagine => L-Asparaginyl-tRNA(Asn). ATP + L-Asparagine + tRNA(Asn) <=> AMP + Diphosphate + L-Asparaginyl-tRNA(Asn) (R03648, EC 6.1.1.22). Catalysed by asparaginyl-tRNA synthetase: NARS1 (104399054), NARS2 (104410988).
  L-Asparaginyl-tRNA(Asn) => L-Aspartyl-tRNA(Asn). L-Asparaginyl-tRNA(Asn) + L-Glutamate + Orthophosphate + ADP <=> L-Aspartyl-tRNA(Asn) + L-Glutamine + ATP + H2O (R04212, EC 6.3.5.6). Catalysed by aspartyl-tRNA(Asn)/glutamyl-tRNA(Gln) amidotransferase subunit A: QRSL1 (104400053); aspartyl-tRNA(Asn)/glutamyl-tRNA(Gln) amidotransferase subunit B: GATB (104403768); aspartyl-tRNA(Asn)/glutamyl-tRNA(Gln) amidotransferase subunit C: GATC (104400117).
  L-Cysteine => L-Cysteinyl-tRNA(Cys). ATP + L-Cysteine + tRNA(Cys) <=> AMP + Diphosphate + L-Cysteinyl-tRNA(Cys) (R03650, EC 6.1.1.16). Catalysed by cysteinyl-tRNA synthetase: CARS2 (104403450), CARS1 (104407358).
  Glutaminyl-tRNA => L-Glutamyl-tRNA(Gln). Glutaminyl-tRNA + L-Glutamate + Orthophosphate + ADP <=> L-Glutamyl-tRNA(Gln) + L-Glutamine + ATP + H2O (R03905, EC 6.3.5.7). Catalysed by aspartyl-tRNA(Asn)/glutamyl-tRNA(Gln) amidotransferase subunit A: QRSL1; aspartyl-tRNA(Asn)/glutamyl-tRNA(Gln) amidotransferase subunit B: GATB; aspartyl-tRNA(Asn)/glutamyl-tRNA(Gln) amidotransferase subunit C: GATC.
  Glycine => Glycyl-tRNA(Gly). ATP + Glycine + tRNA(Gly) <=> AMP + Diphosphate + Glycyl-tRNA(Gly) (R03654, EC 6.1.1.14). Catalysed by glycyl-tRNA synthetase: GARS1 (104403585).
  L-Histidine => L-Histidyl-tRNA(His). ATP + L-Histidine + tRNA(His) <=> AMP + Diphosphate + L-Histidyl-tRNA(His) (R03655, EC 6.1.1.21). Catalysed by histidyl-tRNA synthetase: 104405255, 104407701.
  L-Isoleucine => L-Isoleucyl-tRNA(Ile). ATP + L-Isoleucine + tRNA(Ile) <=> AMP + Diphosphate + L-Isoleucyl-tRNA(Ile) (R03656, EC 6.1.1.5). Catalysed by isoleucyl-tRNA synthetase: IARS1 (104408575), IARS2 (104411817).
  L-Leucine => L-Leucyl-tRNA. ATP + L-Leucine + tRNA(Leu) <=> AMP + Diphosphate + L-Leucyl-tRNA (R03657, EC 6.1.1.4). Catalysed by leucyl-tRNA synthetase: LARS1 (104404614), LARS2 (104405329).
  L-Lysine => L-Lysyl-tRNA. ATP + L-Lysine + tRNA(Lys) <=> AMP + Diphosphate + L-Lysyl-tRNA (R03658, EC 6.1.1.6). Catalysed by lysyl-tRNA synthetase, class II: KARS1 (104399283).
  L-Methionine => L-Methionyl-tRNA. ATP + L-Methionine + tRNA(Met) <=> AMP + Diphosphate + L-Methionyl-tRNA (R03659, EC 6.1.1.10). Catalysed by methionyl-tRNA synthetase: MARS1 (104403583), MARS2 (104407953).
  L-Methionyl-tRNA + 10-Formyltetrahydrofolate <=> Tetrahydrofolate + N-Formylmethionyl-tRNA (R03940, EC 2.1.2.9). Catalysed by methionyl-tRNA formyltransferase: MTFMT (104399520).
  L-Phenylalanine => L-Phenylalanyl-tRNA(Phe). ATP + L-Phenylalanine + tRNA(Phe) <=> AMP + Diphosphate + L-Phenylalanyl-tRNA(Phe) (R03660, EC 6.1.1.20). Catalysed by phenylalanyl-tRNA synthetase beta chain: FARSB (104402671).
  L-Proline => L-Prolyl-tRNA(Pro). ATP + L-Proline + tRNA(Pro) <=> AMP + Diphosphate + L-Prolyl-tRNA(Pro) (R03661, EC 6.1.1.15). Catalysed by bifunctional glutamyl/prolyl-tRNA synthetase: EPRS1 (104399531).
  L-Threonine => L-Threonyl-tRNA(Thr). ATP + L-Threonine + tRNA(Thr) <=> AMP + Diphosphate + L-Threonyl-tRNA(Thr) (R03663, EC 6.1.1.3). Catalysed by threonyl-tRNA synthetase: 104399624, TARS1 (104407449).
  L-Tryptophan => L-Tryptophanyl-tRNA(Trp). ATP + L-Tryptophan + tRNA(Trp) <=> AMP + Diphosphate + L-Tryptophanyl-tRNA(Trp) (R03664, EC 6.1.1.2). Catalysed by tryptophanyl-tRNA synthetase: WARS1 (104399725), WARS2 (104405035).
  L-Aspartate => L-Aspartyl-tRNA(Asp). tRNA(Asp) + L-Aspartate + ATP <=> L-Aspartyl-tRNA(Asp) + Diphosphate + AMP (R05577, EC 6.1.1.12). Catalysed by aspartyl-tRNA synthetase: DARS2 (104413073); aspartyl-tRNA synthetase: DARS1 (104406747).
  L-Glutamate => L-Glutamyl-tRNA(Glu). tRNA(Glu) + L-Glutamate + ATP <=> L-Glutamyl-tRNA(Glu) + Diphosphate + AMP (R05578, EC 6.1.1.17). Catalysed by glutamyl-tRNA synthetase: EARS2 (104399278); bifunctional glutamyl/prolyl-tRNA synthetase: EPRS1.
  L-Seryl-tRNA(Sec) => O-Phosphoseryl-tRNA(Sec). L-Seryl-tRNA(Sec) + ATP <=> O-Phosphoseryl-tRNA(Sec) + ADP (R08223, EC 2.7.1.164). Catalysed by O-phosphoseryl-tRNA(Sec) kinase: PSTK (104400748).
  O-Phosphoseryl-tRNA(Sec) => L-Selenocysteinyl-tRNA(Sec). O-Phosphoseryl-tRNA(Sec) + Selenophosphoric acid + H2O <=> L-Selenocysteinyl-tRNA(Sec) + 2 Orthophosphate (R08224, EC 2.9.1.2). Catalysed by O-phospho-L-seryl-tRNASec:L-selenocysteinyl-tRNA synthase: SEPSECS (104408961).
